Galactose metabolism in Aaosphaeria arxii CBS 175.79

Class: Carbohydrate metabolism. Proteins placed by automatic annotation (unreviewed entries).

Member: galactokinase (EC 2.7.1.6). Genes: BU24DRAFT_417167 (A0A6A5Y7M0)
  alpha-D-galactose + ATP = alpha-D-galactose 1-phosphate + ADP + H(+) [RHEA:13553]
Member: UDP-glucose--hexose-1-phosphate uridylyltransferase (EC 2.7.7.12). Genes: BU24DRAFT_419044 (A0A6A5Y4I4)
  alpha-D-galactose 1-phosphate + UDP-alpha-D-glucose = alpha-D-glucose 1-phosphate + UDP-alpha-D-galactose [RHEA:13989]
Member: UDP-glucose 4-epimerase (EC 5.1.3.2). Genes: BU24DRAFT_387299 (A0A6A5Y3E3)
  UDP-alpha-D-glucose = UDP-alpha-D-galactose [RHEA:22168]
